Organism: Megasphaera micronuciformis F0359. Proteins placed by automatic annotation (unreviewed entries).

Member: acyl phosphate:glycerol-3-phosphate acyltransferase (EC 2.3.1.275). Genes: plsY (HMPREF9429_01616, E2ZDB2)
  an acyl phosphate + sn-glycerol 3-phosphate = a 1-acyl-sn-glycero-3-phosphate + phosphate [RHEA:34075]
Member: phosphate acyltransferase (EC 2.3.1.274). Genes: plsX (HMPREF9429_00199, E2Z9U3)
  a fatty acyl-[ACP] + phosphate = an acyl phosphate + holo-[ACP] [RHEA:42292]

Pathway: phospholipid metabolism (lipid metabolism) in Megasphaera micronuciformis F0359.
